trans-lycopene biosynthesis II (oxygenic phototrophs and green sulfur bacteria)

Organism: Malus domestica
Source: MdomesticaCyc enzyme list, placed on PMN pathways by enzyme name (computationally predicted pathway/genome database)

Steps:
1. 2 geranylgeranyl diphosphate => prephytoene diphosphate + diphosphate (EC 2.5.1.32; 2.5.1.32-RXN)
   no enzyme is linked to this step in the database
2. prephytoene diphosphate => 15-cis-phytoene + diphosphate (EC 2.5.1.32; RXNARA-8002)
   no enzyme is linked to this step in the database
3. 15-cis-phytoene + a plastoquinone => 15,9'-di-cis-phytofluene + a plastoquinol (RXN-12243)
   enzyme: 15-cis phytoene desaturase, encoded by MD03G1054600, MD04G1023800
   enzyme: 15-cis-phytoene desaturase, encoded by MD05G1124600
4. 15,9'-di-cis-phytofluene + a plastoquinone => 9,15,9'-tri-cis-ζ-carotene + a plastoquinol (RXN-12244)
   enzyme: 15-cis phytoene desaturase, encoded by MD03G1054600, MD04G1023800
   enzyme: 15-cis-phytoene desaturase, encoded by MD05G1124600
5. 9,15,9'-tri-cis-ζ-carotene <=> 9,9'-di-cis-ζ-carotene (EC 5.2.1.12; RXN-11354; spontaneous)
   enzyme: zeta-carotene isomerase, encoded by MD04G1028100
6. 9,9'-di-cis-ζ-carotene + an electron-transfer quinone => 7,9,9'-cis-neurosporene + an electron-transfer quinol (RXN-11356)
   no enzyme is linked to this step in the database
7. 7,9,9'-cis-neurosporene + an electron-transfer quinone => prolycopene + an electron-transfer quinol (RXN-11357)
   no enzyme is linked to this step in the database
8. prolycopene => all-trans-lycopene (EC 5.2.1.13; RXN-8042)
   enzyme: prolycopene isomerase, encoded by MD08G1243700, MD12G1045500, MD12G1045600, MD12G1045700, MD12G1045800, MD14G1044400

Genes (10): MD03G1054600, MD04G1023800, MD05G1124600, MD04G1028100, MD08G1243700, MD12G1045500, MD12G1045600, MD12G1045700, MD12G1045800, MD14G1044400

Identifier: PWY-6475
Pathway class: Lycopene Biosynthesis
Part of: superpathway of carotenoid biosynthesis in plants
Linked pathways: geranylgeranyl diphosphate -> geranylgeranyl diphosphate biosynthesis
Evidence in the reference record: computational

Summary (from the reference record of this pathway):
General Background all-trans-lycopene is a bright red carotenoid pigment and phytochemical found in many photosynthetic organisms. Its name is derived from the name of the tomato plant, Solanum lycopersicum, in which it is found in large amounts. all-trans-lycopene is an important intermediate in the biosynthesis of many carotenoids, which are responsible for pigmentation, photosynthesis, and photo-protection in plants, algae, and other photosynthetic organisms. About This Pathway The first committed step of carotenoid biosynthesis is that of the formation of 15-cis-phytoene from all-trans-geranyl-geranyl diphosphate. This conversion is in fact a two-step reaction catalyzed by the enzyme phytoene synthase. Bacteria and plants differ in their conversion of 15-cis-phytoene to all-trans-lycopene. This pathway describes the pathway found in plant and cyanobacteria, while the bacterial pathway is described in trans-lycopene biosynthesis I (bacteria). The first committed step of carotenoid biosynthesis is that of the formation of 15-cis-phytoene from all-trans-geranyl-geranyl diphosphate. This conversion is in fact a two-step reaction catalyzed by the enzyme phytoene synthase. In plants 15-cis-phytoene then undergoes a series of four desaturation reactions leading to the formation of all-trans-lycopene via 9,15,9'-tri-cis-ζ-carotene, 9,9'-di-cis-ζ-carotene and prolycopene. To catalyze this transofrmation, plants and cyanobacteria require two phylogenetically related desaturases and two isomerases, encoded by PDS, Z-ISO, ZDS and CRTISO. The first desaturase, phytoene desaturase (PDS), removes two hydrogens and introduces trans double bonds at 11 and 11', along with a cis bond at the 9 and 9' double bond positions, producing 9,15,9'-tri-cis-ζ-carotene which is isomerized at the 15-cis double bond to 9,9'-di-cis-ζ-carotene by ζ-carotene isomerase (Z-ISO). The downstream steps in the pathway are still under investigation. In one proposed route for all-trans-lycopene formation, the second desaturase, ζ-carotene desaturase (ZDS), removes two hydrogens and introduces cis double bonds at the 7 and 7' positions, leading to formation of conjugated cis double bonds at 7,9 and 7', 9'. Finally, the second isomerase, carotene isomerase (CRTISO), isomerizes the cis double bonds at 7,9 and 7', 9', producing all-trans-lycopene [PMID 18948076, 20335404]. The accumulation of prolycopene in tangerine tomato mutants [PMID 15557094], as well as the biochemical activities tested for CRTISO and ZDS support the existence of this branch of the pathway [PMID 18948076, 15557094]. However, in vitro enzymatic assays reveal that carotene isomerase (CRTISO) can also act directly on 7,9,9'-cis-neurosporene indicating that an isomerization of this intermediate might precede the second desaturation. If this is the case, then the following reaction from 9'-cis-neurosporene to 7',9'-cis-lycopene would be expected to be catalyzed by a ZDS enzyme. The final proposed step in this pathway has not been experimentally verified but researchers hypothesize that CRTISO would catalyze this alternate reaction that leads to the production of all-trans-lycopene [PMID 15557094]. Additional assays revealed that plants use oxidized plastoquinones as electron acceptors in the desaturation sequence. Further research will be required to determine whether different plant species use one or more of these alternative routes for producing all-trans-lycopene in vivo.
